7,8-dihydroneopterin triphosphate biosynthesis in Achromobacter animicus

Class: Cofactor biosynthesis. Proteins placed by automatic annotation (unreviewed entries).

Sub-pathway: 7,8-dihydroneopterin triphosphate from GTP
Step 1 of 1: GTP cyclohydrolase I (EC 3.5.4.16). Genes: folE (LMG26690_00860, A0A6S6ZC14), folE2 (LMG26690_03962, A0A6S7A9V2)
  GTP + H2O = 7,8-dihydroneopterin 3'-triphosphate + formate + H(+) [RHEA:17473]
